One subsystem of EMBL GEMs Leucobacter musarum subsp musarum CBX152, a genome-scale metabolic model of Leucobacter musarum subsp musarum CBX152: 61 reactions and 11 genes.
The model file names no subsystems; reactions are grouped by the subsystem or pathway that their identifiers have in BiGG, VMH, KEGG or MetaCyc, so a group may be only a fragment of its pathway.

1. 2-acyl-glycerophospho-ethanolamine acyltransferase (n-C12:0)
   2-Acyl-sn-glycero-3-phosphoethanolamine (n-C12:0) + ATP + Dodecanoate (n-C12:0) -> AMP + Phosphatidylethanolamine (didodecanoyl, n-C12:0) + Diphosphate  (cytosol)
   Genes: WP_053351381.1

2. 2-acyl-glycerophospho-ethanolamine acyltransferase (n-C14:0)
   2-Acyl-sn-glycero-3-phosphoethanolamine (n-C14:0) + ATP + Tetradecanoate (n-C14:0) -> AMP + Phosphatidylethanolamine (ditetradecanoyl, n-C14:0) + Diphosphate  (cytosol)
   Genes: WP_053351381.1

3. 2-acyl-glycerophospho-ethanolamine acyltransferase (n-C14:1)
   2-Acyl-sn-glycero-3-phosphoethanolamine (n-C14:1) + ATP + Tetradecenoate (n-C14:1) -> AMP + Phosphatidylethanolamine (ditetradec-7-enoyl, n-C14:1) + Diphosphate  (cytosol)
   Genes: WP_053351381.1

4. 2-acyl-glycerophospho-glycerol acyltransferase (n-C12:0)
   2-Acyl-sn-glycero-3-phosphoglycerol (n-C12:0) + ATP + Dodecanoate (n-C12:0) -> AMP + Phosphatidylglycerol (didodecanoyl, n-C12:0) + Diphosphate  (cytosol)
   Genes: WP_053351381.1

5. 2-acyl-glycerophospho-glycerol acyltransferase (n-C14:0)
   2-Acyl-sn-glycero-3-phosphoglycerol (n-C14:0) + ATP + Tetradecanoate (n-C14:0) -> AMP + Phosphatidylglycerol (ditetradecanoyl, n-C14:0) + Diphosphate  (cytosol)
   Genes: WP_053351381.1

6. 2-acyl-glycerophospho-glycerol acyltransferase (n-C14:1)
   2-Acyl-sn-glycero-3-phosphoglycerol (n-C14:1) + ATP + Tetradecenoate (n-C14:1) -> AMP + Phosphatidylglycerol (ditetradec-7-enoyl, n-C14:1) + Diphosphate  (cytosol)
   Genes: WP_053351381.1

7. Aldose reductase (acetol)
   Acetol + H+ + Nicotinamide adenine dinucleotide - reduced -> (R)-Propane-1,2-diol + Nicotinamide adenine dinucleotide  (cytosol)

8. Diacylglycerol kinase (n-C16:1)
   1,2-Diacyl-sn-glycerol (dihexadec-9-enoyl, n-C16:1) + ATP -> ADP + H+ + 1,2-dihexadec-9-enoyl-sn-glycerol 3-phosphate  (cytosol)

9. CDP-diacylglycerol synthetase (n-C16:1), EC 2.7.7.41
   CTP + H+ + 1,2-dihexadec-9-enoyl-sn-glycerol 3-phosphate -> CDP-1,2-dihexadec-9-enoylglycerol + Diphosphate  (cytosol)

10. Phosphatidylglycerol synthase (n-C16:1), EC 2.7.8.5
   CDP-1,2-dihexadec-9-enoylglycerol + Glycerol 3-phosphate -> CMP + H+ + Phosphatidylglycerophosphate (dihexadec-9-enoyl, n-C16:1)  (cytosol)

11. Phosphatidylglycerol phosphate phosphatase (n-C16:1), EC 3.1.3.27
   H2O + Phosphatidylglycerophosphate (dihexadec-9-enoyl, n-C16:1) -> Phosphatidylglycerol (dihexadec-9-enoyl, n-C16:1) + Phosphate  (cytosol)

12. Lysophospholipase L2 (2-acylglycerophosphotidate, n-C16:1)
   2-hexadec-9-enoyl-sn-glycerol 3-phosphate + H2O -> Glycerol 3-phosphate + 2 H+ + Hexadecenoate (n-C16:1)  (cytosol)

13. Glycerol-3-phosphate acyltransferase (C16:0), EC 2.3.1.15
   Glycerol 3-phosphate + Palmitoyl-ACP (n-C16:0ACP) -> 1-hexadecanoyl-sn-glycerol 3-phosphate + Acyl carrier protein  (cytosol)

14. 1-hexadecanoyl-sn-glycerol 3-phosphate O-acyltransferase (n-C16:0), EC 2.3.1.51
   1-hexadecanoyl-sn-glycerol 3-phosphate + Palmitoyl-ACP (n-C16:0ACP) -> Acyl carrier protein + 1,2-dihexadecanoyl-sn-glycerol 3-phosphate  (cytosol)
   Genes: WP_053352894.1 or WP_053353244.1

15. CDP-diacylglycerol synthetase (n-C16:0), EC 2.7.7.41
   CTP + H+ + 1,2-dihexadecanoyl-sn-glycerol 3-phosphate -> CDP-1,2-dihexadecanoylglycerol + Diphosphate  (cytosol)
   Genes: WP_053353297.1

16. Phosphatidylglycerol synthase (n-C16:0), EC 2.7.8.5
   CDP-1,2-dihexadecanoylglycerol + Glycerol 3-phosphate -> CMP + H+ + Phosphatidylglycerophosphate (dihexadecanoyl, n-C16:0)  (cytosol)
   Genes: WP_053353432.1

17. Phosphatidylserine syntase (n-C16:0), EC 2.7.8.8
   CDP-1,2-dihexadecanoylglycerol + L-Serine -> CMP + H+ + Phosphatidylserine (dihexadecanoyl, n-C16:0)  (cytosol)

18. Phosphatidylserine decarboxylase (n-C16:0), EC 4.1.1.65
   H+ + Phosphatidylserine (dihexadecanoyl, n-C16:0) -> CO2 + Phosphatidylethanolamine (dihexadecanoyl, n-C16:0)  (cytosol)

19. Glycerol-3-phosphate acyltransferase (C16:1), EC 2.3.1.15
   Glycerol 3-phosphate + Cis-hexadec-9-enoyl-[acyl-carrier protein] (n-C16:1) -> 1-hexadec-9-enoyl-sn-glycerol 3-phosphate + Acyl carrier protein  (cytosol)

20. 1-hexadec-7-enoyl-sn-glycerol 3-phosphate O-acyltransferase (n-C16:1), EC 2.3.1.51
   1-hexadec-9-enoyl-sn-glycerol 3-phosphate + Cis-hexadec-9-enoyl-[acyl-carrier protein] (n-C16:1) -> Acyl carrier protein + 1,2-dihexadec-9-enoyl-sn-glycerol 3-phosphate  (cytosol)
   Genes: WP_053353244.1

21. Glycerol-3-phosphate acyltransferase (C18:0), EC 2.3.1.15
   Glycerol 3-phosphate + Octadecanoyl-ACP (n-C18:0ACP) -> 1-octadecanoyl-sn-glycerol 3-phosphate + Acyl carrier protein  (cytosol)

22. 1-octadecanoyl-sn-glycerol 3-phosphate O-acyltransferase (n-C18:0), EC 2.3.1.51
   1-octadecanoyl-sn-glycerol 3-phosphate + Octadecanoyl-ACP (n-C18:0ACP) -> Acyl carrier protein + 1,2-dioctadecanoyl-sn-glycerol 3-phosphate  (cytosol)
   Genes: WP_053353244.1

23. CDP-diacylglycerol synthetase (n-C18:0), EC 2.7.7.41
   CTP + H+ + 1,2-dioctadecanoyl-sn-glycerol 3-phosphate -> CDP-1,2-dioctadecanoylglycerol + Diphosphate  (cytosol)

24. Phosphatidylserine syntase (n-C18:0), EC 2.7.8.8
   CDP-1,2-dioctadecanoylglycerol + L-Serine -> CMP + H+ + Phosphatidylserine (dioctadecanoyl, n-C18:0)  (cytosol)

25. Phosphatidylserine decarboxylase (n-C18:0), EC 4.1.1.65
   H+ + Phosphatidylserine (dioctadecanoyl, n-C18:0) -> CO2 + Phosphatidylethanolamine (dioctadecanoyl, n-C18:0)  (cytosol)

26. Glycerol-3-phosphate acyltransferase (C18:1), EC 2.3.1.15
   Glycerol 3-phosphate + Cis-octadec-11-enoyl-[acyl-carrier protein] (n-C18:1) -> 1-octadec-11-enoyl-sn-glycerol 3-phosphate + Acyl carrier protein  (cytosol)

27. 1-octadec-7-enoyl-sn-glycerol 3-phosphate O-acyltransferase (n-C18:1), EC 2.3.1.51
   1-octadec-11-enoyl-sn-glycerol 3-phosphate + Cis-octadec-11-enoyl-[acyl-carrier protein] (n-C18:1) -> Acyl carrier protein + 1,2-dioctadec-11-enoyl-sn-glycerol 3-phosphate  (cytosol)
   Genes: WP_053353244.1

28. Glycerol-3-phosphate dehydrogenase (NAD), EC 1.1.1.94
   Glycerol 3-phosphate + Nicotinamide adenine dinucleotide <-> Dihydroxyacetone phosphate + H+ + Nicotinamide adenine dinucleotide - reduced  (cytosol)
   Genes: WP_053353243.1

29. 2-acyl-glycerophospho-ethanolamine acyltransferase (n-C16:1)
   2-Acyl-sn-glycero-3-phosphoethanolamine (n-C16:1) + ATP + Hexadecenoate (n-C16:1) -> AMP + Phosphatidylethanolamine (dihexadec-9enoyl, n-C16:1) + Diphosphate  (cytosol)
   Genes: WP_053351381.1

30. Lysophospholipase L2 (2-acylglycerophosphotidate, n-C18:1)
   2-octadec-11-enoyl-sn-glycerol 3-phosphate + H2O -> Glycerol 3-phosphate + 2 H+ + Octadecenoate (n-C18:1)  (cytosol)

31. 2-acyl-glycerophospho-ethanolamine acyltransferase (n-C18:1)
   2-Acyl-sn-glycero-3-phosphoethanolamine (n-C18:1) + ATP + Octadecenoate (n-C18:1) -> AMP + Phosphatidylethanolamine (dioctadec-11-enoyl, n-C18:1) + Diphosphate  (cytosol)
   Genes: WP_053351381.1

32. 2-acyl-glycerophospho-glycerol acyltransferase (n-C18:1)
   2-Acyl-sn-glycero-3-phosphoglycerol (n-C18:1) + ATP + Octadecenoate (n-C18:1) -> AMP + Phosphatidylglycerol (dioctadec-11-enoyl, n-C18:1) + Diphosphate  (cytosol)
   Genes: WP_053351381.1

33. Lysophospholipase L2 (2-acylglycerophosphoethanolamine, n-C16:0), EC 3.1.1.5
   2-Acyl-sn-glycero-3-phosphoethanolamine (n-C16:0) + H2O -> Sn-Glycero-3-phosphoethanolamine + H+ + Hexadecanoate (n-C16:0)  (cytosol)
   Genes: WP_053351599.1

34. Glycerophosphodiester phosphodiesterase (Glycerophosphoethanolamine), EC 3.1.4.46
   Sn-Glycero-3-phosphoethanolamine + H2O -> Ethanolamine + Glycerol 3-phosphate + H+  (cytosol)
   Genes: WP_053352454.1 or WP_053352533.1 or WP_053352835.1

35. 2-acyl-glycerophospho-ethanolamine acyltransferase (n-C16:0), EC 2.3.1.40
   2-Acyl-sn-glycero-3-phosphoethanolamine (n-C16:0) + ATP + Hexadecanoate (n-C16:0) -> AMP + Phosphatidylethanolamine (dihexadecanoyl, n-C16:0) + Diphosphate  (cytosol)
   Genes: WP_053351381.1

36. 2-acyl-glycerophospho-glycerol acyltransferase (n-C16:0)
   2-Acyl-sn-glycero-3-phosphoglycerol (n-C16:0) + ATP + Hexadecanoate (n-C16:0) -> AMP + Phosphatidylglycerol (dihexadecanoyl, n-C16:0) + Diphosphate  (cytosol)
   Genes: WP_053351381.1

37. Lysophospholipase L2 (2-acylglycerophosphoethanolamine, n-C18:0), EC 3.1.1.5
   2-Acyl-sn-glycero-3-phosphoethanolamine (n-C18:0) + H2O -> Sn-Glycero-3-phosphoethanolamine + H+ + Octadecanoate (n-C18:0)  (cytosol)
   Genes: WP_053351599.1

38. 2-acyl-glycerophospho-ethanolamine acyltransferase (n-C18:0), EC 2.3.1.40
   2-Acyl-sn-glycero-3-phosphoethanolamine (n-C18:0) + ATP + Octadecanoate (n-C18:0) -> AMP + Phosphatidylethanolamine (dioctadecanoyl, n-C18:0) + Diphosphate  (cytosol)
   Genes: WP_053351381.1

39. 2-acyl-glycerophospho-glycerol acyltransferase (n-C18:0)
   2-Acyl-sn-glycero-3-phosphoglycerol (n-C18:0) + ATP + Octadecanoate (n-C18:0) -> AMP + Phosphatidylglycerol (dioctadecanoyl, n-C18:0) + Diphosphate  (cytosol)
   Genes: WP_053351381.1

40. Lysophospholipase L2 (2-acylglycerophosphoglycerol, n-C16:0)
   2-Acyl-sn-glycero-3-phosphoglycerol (n-C16:0) + H2O -> Glycerophosphoglycerol + H+ + Hexadecanoate (n-C16:0)  (cytosol)

41. Glycerophosphodiester phosphodiesterase (Glycerophosphoglycerol), EC 3.1.4.46
   Glycerophosphoglycerol + H2O -> Glycerol + Glycerol 3-phosphate + H+  (cytosol)
   Genes: WP_053352533.1

42. Phosphatidylglycerol phosphate phosphatase (periplasm, n-C16:0), EC 3.1.3.27
   H2O + Phosphatidylglycerophosphate (dihexadecanoyl, n-C16:0) -> Phosphatidylglycerol (dihexadecanoyl, n-C16:0) + Phosphate  (periplasm)

43. Phospholipase A1 (phosphatidylglycerol, n-C16:0) (periplasm)
   H2O + Phosphatidylglycerol (dihexadecanoyl, n-C16:0) -> 2-Acyl-sn-glycero-3-phosphoglycerol (n-C16:0) + H+ + Hexadecanoate (n-C16:0)  (periplasm)

44. Phospholipase A1 (phosphatidate, n-C18:1) (periplasm)
   H2O + 1,2-dioctadec-11-enoyl-sn-glycerol 3-phosphate -> 2-octadec-11-enoyl-sn-glycerol 3-phosphate + Octadecenoate (n-C18:1)  (periplasm)

45. Phospholipase A1 (phosphatidylethanolamine, n-C12:0) (periplasm)
   H2O + Phosphatidylethanolamine (didodecanoyl, n-C12:0) -> 2-Acyl-sn-glycero-3-phosphoethanolamine (n-C12:0) + Dodecanoate (n-C12:0) + H+  (periplasm)

46. Phospholipase A1 (phosphatidylethanolamine, n-C14:0) (periplasm)
   H2O + Phosphatidylethanolamine (ditetradecanoyl, n-C14:0) -> 2-Acyl-sn-glycero-3-phosphoethanolamine (n-C14:0) + H+ + Tetradecanoate (n-C14:0)  (periplasm)

47. Phospholipase A1 (phosphatidylethanolamine, n-C14:1) (periplasm)
   H2O + Phosphatidylethanolamine (ditetradec-7-enoyl, n-C14:1) -> 2-Acyl-sn-glycero-3-phosphoethanolamine (n-C14:1) + H+ + Tetradecenoate (n-C14:1)  (periplasm)

48. Phospholipase A1 (phosphatidylethanolamine, n-C16:0) (periplasm), EC 3.1.1.32
   H2O + Phosphatidylethanolamine (dihexadecanoyl, n-C16:0) -> 2-Acyl-sn-glycero-3-phosphoethanolamine (n-C16:0) + H+ + Hexadecanoate (n-C16:0)  (periplasm)

49. Phospholipase A1 (phosphatidylethanolamine, n-C16:1) (periplasm)
   H2O + Phosphatidylethanolamine (dihexadec-9enoyl, n-C16:1) -> 2-Acyl-sn-glycero-3-phosphoethanolamine (n-C16:1) + H+ + Hexadecenoate (n-C16:1)  (periplasm)

50. Phospholipase A1 (phosphatidylethanolamine, n-C18:0) (periplasm), EC 3.1.1.32
   H2O + Phosphatidylethanolamine (dioctadecanoyl, n-C18:0) -> 2-Acyl-sn-glycero-3-phosphoethanolamine (n-C18:0) + H+ + Octadecanoate (n-C18:0)  (periplasm)

51. Phospholipase A1 (phosphatidylethanolamine, n-C18:1) (periplasm)
   H2O + Phosphatidylethanolamine (dioctadec-11-enoyl, n-C18:1) -> 2-Acyl-sn-glycero-3-phosphoethanolamine (n-C18:1) + H+ + Octadecenoate (n-C18:1)  (periplasm)

52. Phospholipase A1 (phosphatidylglycerol, n-C12:0) (periplasm)
   H2O + Phosphatidylglycerol (didodecanoyl, n-C12:0) -> 2-Acyl-sn-glycero-3-phosphoglycerol (n-C12:0) + Dodecanoate (n-C12:0) + H+  (periplasm)

53. Phospholipase A1 (phosphatidylglycerol, n-C14:0) (periplasm)
   H2O + Phosphatidylglycerol (ditetradecanoyl, n-C14:0) -> 2-Acyl-sn-glycero-3-phosphoglycerol (n-C14:0) + H+ + Tetradecanoate (n-C14:0)  (periplasm)

54. Phospholipase A1 (phosphatidylglycerol, n-C14:1) (periplasm)
   H2O + Phosphatidylglycerol (ditetradec-7-enoyl, n-C14:1) -> 2-Acyl-sn-glycero-3-phosphoglycerol (n-C14:1) + H+ + Tetradecenoate (n-C14:1)  (periplasm)

55. Phospholipase A1 (phosphatidylglycerol, n-C18:0) (periplasm)
   H2O + Phosphatidylglycerol (dioctadecanoyl, n-C18:0) -> 2-Acyl-sn-glycero-3-phosphoglycerol (n-C18:0) + H+ + Octadecanoate (n-C18:0)  (periplasm)

56. Phospholipase A1 (phosphatidylglycerol, n-C18:1) (periplasm)
   H2O + Phosphatidylglycerol (dioctadec-11-enoyl, n-C18:1) -> 2-Acyl-sn-glycero-3-phosphoglycerol (n-C18:1) + H+ + Octadecenoate (n-C18:1)  (periplasm)

57. Sulfite reductase
   5 H+ + 3 Nicotinamide adenine dinucleotide - reduced + Sulfite -> 3 H2O + Hydrogen sulfide + 3 Nicotinamide adenine dinucleotide  (cytosol)

58. Cardiolipin hydrolase (periplasm, n-C16:1)
   Cardiolipin (tetrahexadec-9-enoyl, n-C16:1) + H2O -> H+ + 1,2-dihexadec-9-enoyl-sn-glycerol 3-phosphate + Phosphatidylglycerol (dihexadec-9-enoyl, n-C16:1)  (periplasm)

59. Phosphatidate phosphatase (periplasmic, n-C16:1)
   H2O + 1,2-dihexadec-9-enoyl-sn-glycerol 3-phosphate -> 1,2-Diacyl-sn-glycerol (dihexadec-9-enoyl, n-C16:1) + Phosphate  (periplasm)

60. Phospholipase A1 (phosphatidate, n-C16:1) (periplasm)
   H2O + 1,2-dihexadec-9-enoyl-sn-glycerol 3-phosphate -> 2-hexadec-9-enoyl-sn-glycerol 3-phosphate + Hexadecenoate (n-C16:1)  (periplasm)

61. Cardiolipin synthase (periplasmic, n-C16:1)
   2 Phosphatidylglycerol (dihexadec-9-enoyl, n-C16:1) <-> Cardiolipin (tetrahexadec-9-enoyl, n-C16:1) + Glycerol  (periplasm)
   Genes: WP_053351822.1

Genes: WP_053351381.1, WP_053352894.1, WP_053353244.1, WP_053351822.1, WP_053353297.1, WP_053353243.1, WP_053352454.1, WP_053352533.1, WP_053352835.1, WP_053351599.1, WP_053353432.1

Subsystem: Glycerophospholipid metabolism